Pathway: Pentose phosphate pathway - Pectobacterium versatile
KEGG pathway pvz00030
Organism: Pectobacterium versatile (Prokaryotes > Bacteria > Enterobacteria > Pectobacterium)
The steps and any description are KEGG's general ones. This genome's genes are matched to them by orthology.
Class: Metabolism > Carbohydrate metabolism

## Pentose phosphate pathway (Pentose phosphate cycle) (module M00004, complete in this genome)
1. beta-D-Glucose 6-phosphate => D-Glucono-1,5-lactone 6-phosphate. beta-D-Glucose 6-phosphate + NADP+ <=> D-Glucono-1,5-lactone 6-phosphate + NADPH + H+ (R02736, EC 1.1.1.363, 1.1.1.49). Catalysed by glucose-6-phosphate 1-dehydrogenase: zwf (OA04_24290). Alternatively: beta-D-Glucose 6-phosphate + NAD+ <=> D-Glucono-1,5-lactone 6-phosphate + NADH + H+ (R10907, EC 1.1.1.363). Catalysed by glucose-6-phosphate 1-dehydrogenase: zwf.
2. D-Glucono-1,5-lactone 6-phosphate => 6-Phospho-D-gluconate. D-Glucono-1,5-lactone 6-phosphate + H2O <=> 6-Phospho-D-gluconate (R02035, EC 3.1.1.31). Catalysed by 6-phosphogluconolactonase: pgl (OA04_14850), OA04_35880.
3. 6-Phospho-D-gluconate => D-Ribulose 5-phosphate. 6-Phospho-D-gluconate + NADP+ <=> D-Ribulose 5-phosphate + CO2 + NADPH + H+ (R01528, EC 1.1.1.44). Catalysed by 6-phosphogluconate dehydrogenase: gnd (OA04_15200). Alternatively: 6-Phospho-D-gluconate + NAD+ <=> D-Ribulose 5-phosphate + CO2 + NADH + H+ (R10221, EC 1.1.1.343). Catalysed by 6-phosphogluconate dehydrogenase: gnd.
4. D-Ribulose 5-phosphate <=> D-Xylulose 5-phosphate (R01529, EC 5.1.3.1). Catalysed by ribulose-phosphate 3-epimerase: rpe (OA04_41400).
5. From the product of step 3: D-Ribulose 5-phosphate <=> D-Ribose 5-phosphate. D-Ribose 5-phosphate <=> D-Ribulose 5-phosphate (R01056, EC 5.3.1.6). Catalysed by ribose 5-phosphate isomerase A: rpiA (OA04_39520); ribose 5-phosphate isomerase B: rpiB (OA04_08660).
6. D-Ribose 5-phosphate + D-Xylulose 5-phosphate <=> Sedoheptulose 7-phosphate + D-Glyceraldehyde 3-phosphate. Sedoheptulose 7-phosphate + D-Glyceraldehyde 3-phosphate <=> D-Ribose 5-phosphate + D-Xylulose 5-phosphate (R01641, EC 2.2.1.1). Catalysed by transketolase: tktB (OA04_08640), OA04_18940, OA04_18950, tktA (OA04_39610).
7. Sedoheptulose 7-phosphate + D-Glyceraldehyde 3-phosphate <=> D-Erythrose 4-phosphate + D-Fructose 6-phosphate (R08575, EC 2.2.1.2). Catalysed by transaldolase: talA (OA04_08650), talB (OA04_39330).
8. D-Erythrose 4-phosphate + D-Xylulose 5-phosphate <=> D-Fructose 6-phosphate + D-Glyceraldehyde 3-phosphate. D-Fructose 6-phosphate + D-Glyceraldehyde 3-phosphate <=> D-Erythrose 4-phosphate + D-Xylulose 5-phosphate (R01067, EC 2.2.1.1). Catalysed by transketolase: tktB, OA04_18940, OA04_18950, tktA.
9. D-Fructose 6-phosphate <=> alpha-D-Glucose 6-phosphate. alpha-D-Glucose 6-phosphate <=> D-Fructose 6-phosphate (R13199, EC 5.3.1.9). Catalysed by glucose-6-phosphate isomerase: pgi (OA04_40230).
10. alpha-D-Glucose 6-phosphate <=> beta-D-Glucose 6-phosphate (R02739, EC 5.3.1.9). Catalysed by glucose-6-phosphate isomerase: pgi.

## Formaldehyde assimilation, ribulose monophosphate pathway (module M00345, partly present)
1. D-Ribulose 5-phosphate + Formaldehyde <=> D-arabino-Hex-3-ulose 6-phosphate. Reaction R05338. No gene is listed for this step.
2. D-arabino-Hex-3-ulose 6-phosphate <=> D-Fructose 6-phosphate. Reaction R05339. No gene is listed for this step.
3. D-Fructose 6-phosphate => D-Fructose 1,6-bisphosphate. ATP + D-Fructose 6-phosphate <=> ADP + D-Fructose 1,6-bisphosphate (R00756, EC 2.7.1.11). Catalysed by 6-phosphofructokinase 1: OA04_23060, pfkA (OA04_43760).
4. D-Fructose 1,6-bisphosphate <=> D-Glyceraldehyde 3-phosphate. D-Fructose 1,6-bisphosphate <=> Glycerone phosphate + D-Glyceraldehyde 3-phosphate (R01068, EC 4.1.2.13). Catalysed by fructose-bisphosphate aldolase, class II: fbaA (OA04_39580).

## Further reactions
* 2-Dehydro-3-deoxy-6-phospho-D-gluconate <=> D-Glyceraldehyde 3-phosphate + Pyruvate (R05605, EC 4.1.2.14). Catalysed by 2-dehydro-3-deoxyphosphogluconate aldolase / (4S)-4-hydroxy-2-oxoglutarate aldolase: eda (OA04_24280).
* D-Ribose 5-phosphate <=> 5-Phospho-alpha-D-ribose 1-diphosphate. ATP + D-Ribose 5-phosphate <=> AMP + 5-Phospho-alpha-D-ribose 1-diphosphate (R01049, EC 2.7.6.1). Catalysed by ribose-phosphate pyrophosphokinase: prs (OA04_21540).
* 2-Dehydro-3-deoxy-D-gluconate => 2-Dehydro-3-deoxy-6-phospho-D-gluconate. ATP + 2-Dehydro-3-deoxy-D-gluconate <=> ADP + 2-Dehydro-3-deoxy-6-phospho-D-gluconate (R01541, EC 2.7.1.45). Catalysed by 2-dehydro-3-deoxygluconokinase: kdgK (OA04_44430).
* D-Fructose 1,6-bisphosphate => D-Fructose 6-phosphate. D-Fructose 1,6-bisphosphate + H2O <=> D-Fructose 6-phosphate + Orthophosphate (R00762, EC 3.1.3.11). Catalysed by fructose-1,6-bisphosphatase II: glpX (OA04_43570); fructose-1,6-bisphosphatase I: fbp (OA04_39730).
* alpha-D-Glucose 6-phosphate <=> beta-D-Fructose 6-phosphate (R02740, EC 5.3.1.9). Catalysed by glucose-6-phosphate isomerase: pgi.
* D-Gluconic acid => 6-Phospho-D-gluconate. ATP + D-Gluconic acid <=> ADP + 6-Phospho-D-gluconate (R01737, EC 2.7.1.12). Catalysed by gluconokinase: gntK (OA04_42140).
* D-Gluconic acid <=> 2-Keto-D-gluconic acid. D-Gluconic acid + NADP+ <=> 2-Keto-D-gluconic acid + NADPH + H+ (R01739, EC 1.1.1.215). Catalysed by glyoxylate/hydroxypyruvate/2-ketogluconate reductase: tkrA (OA04_00900).
* D-Ribose <=> D-Ribose 5-phosphate. ATP + D-Ribose <=> ADP + D-Ribose 5-phosphate (R01051, EC 2.7.1.15). Catalysed by ribokinase: rbsK (OA04_00140).
* alpha-D-Ribose 1-phosphate <=> D-Ribose 5-phosphate (R01057, EC 5.4.2.2, 5.4.2.7). Catalysed by phosphoglucomutase: pgm (OA04_14130); phosphopentomutase: deoB (OA04_06980).
* 2-Deoxy-D-ribose 1-phosphate <=> 2-Deoxy-D-ribose 5-phosphate (R02749, EC 5.4.2.7). Catalysed by phosphopentomutase: deoB.
* 2-Deoxy-D-ribose 5-phosphate <=> D-Glyceraldehyde 3-phosphate. 2-Deoxy-D-ribose 5-phosphate <=> D-Glyceraldehyde 3-phosphate + Acetaldehyde (R01066, EC 4.1.2.4). Catalysed by deoxyribose-phosphate aldolase: deoC1 (OA04_06960), deoC2 (OA04_25940).
* Deoxyribose <=> 2-Deoxy-D-ribose 5-phosphate. 2-Deoxy-D-ribose 5-phosphate + ADP <=> Deoxyribose + ATP (R02750, EC 2.7.1.15). Catalysed by ribokinase: rbsK.
* D-Ribose 1,5-bisphosphate => 5-Phospho-alpha-D-ribose 1-diphosphate. D-Ribose 1,5-bisphosphate + ATP <=> 5-Phospho-alpha-D-ribose 1-diphosphate + ADP (R06836, EC 2.7.4.23). Catalysed by ribose 1,5-bisphosphokinase: phnN (OA04_05750).

## Modules complete in this genome
* Glucuronate degradation, glucuronate => pyruvate + glyceraldehyde-3P (M00061)
* Pentose phosphate pathway (Pentose phosphate cycle) (M00004)
* PRPP biosynthesis, ribose-5P => PRPP (M00005)
* Pentose phosphate pathway, oxidative phase, glucose-6P => ribulose-5P (M00006)
* Pentose phosphate pathway, non-oxidative phase, fructose-6P => ribose-5P (M00007)
* Galacturonate degradation, bacteria, galacturonate => pyruvate + glyceraldehyde-3P (M00631)
